Pathway: Various types of N-glycan biosynthesis - Scyliorhinus torazame (cloudy catshark)
KEGG pathway stoz00513
Organism: Scyliorhinus torazame (cloudy catshark) (Eukaryotes > Animals > other Vertebrates > Cartilaginous fishes)
The steps and any description are KEGG's general ones. This genome's genes are matched to them by orthology.
Only part of this genome's gene assignments is listed here.
Class: Metabolism > Glycan biosynthesis and metabolism

## Reactions
(Glc)3 (GlcNAc)2 (Man)9 (PP-Dol)1 + Protein asparagine => Dolichyl diphosphate + (Glc)3 (GlcNAc)2 (Man)9 (Asn)1. Protein asparagine + G00008 <=> Dolichyl diphosphate + G00009 (R05976, EC 2.4.99.18). Catalysed by dolichyl-diphosphooligosaccharide---protein glycosyltransferase: stt3a (140398281), stt3b (140425461); dolichyl-diphosphooligosaccharide---protein glycosyltransferase subunit 1 (ribophorin I): rpn1 (140388619); dolichyl-diphosphooligosaccharide---protein glycosyltransferase subunit DDOST/WBP1: ddost (140392721); dolichyl-diphosphooligosaccharide---protein glycosyltransferase subunit MAGT1/TUSC3: tusc3 (140408933), 140421207; oligosaccharyltransferase complex subunit OSTC: ostc (140408741); transmembrane protein 258: tmem258 (140384398).
(GlcNAc)2 (Man)8 (Asn)1 => (GlcNAc)2 (Man)5 (Asn)1. G10694 + 3 H2O <=> G00012 + 3 D-Mannose (R12479, EC 3.2.1.113). Catalysed by mannosyl-oligosaccharide alpha-1,2-mannosidase: man1a2 (140427914).
(GlcNAc)4 (Man)3 (Asn)1 => Core fucose. GDP-L-fucose + G00015 <=> GDP + Core fucose (R05988, EC 2.4.1.68). Catalysed by glycoprotein 6-alpha-L-fucosyltransferase: 140396632.
(GlcNAc)3 (Man)3 (Asn)1 => (GlcNAc)3 (LFuc)1 (Man)3 (Asn)1. GDP-L-fucose + G00014 <=> GDP + G10770 (R09319, EC 2.4.1.68). Catalysed by glycoprotein 6-alpha-L-fucosyltransferase: 140396632.
UDP-N-acetyl-D-glucosamine + G00015 <=> UDP + G00020 (R05987, EC 2.4.1.145). Catalysed by alpha-1,3-mannosylglycoprotein beta-1,4-N-acetylglucosaminyltransferase A/B: mgat4b (140427144).
Dolichyl phosphate D-mannose + G10597 <=> Dolichyl phosphate + G00007 (R06261, EC 2.4.1.261). Catalysed by alpha-1,2-mannosyltransferase: alg9 (140398201).
